Organism: Advenella kashmirensis W13003. Proteins placed by automatic annotation (unreviewed entries).

Sub-pathway: thiamine phosphate from 4-amino-2-methyl-5-diphosphomethylpyrimidine and 4-methyl-5-(2-phosphoethyl)-thiazole
Step 1 of 1: thiamine phosphate synthase (EC 2.5.1.3). Genes: thiE (W822_17115, V8QM27)
  2-[(2R,5Z)-2-carboxy-4-methylthiazol-5(2H)-ylidene]ethyl phosphate + 4-amino-2-methyl-5-(diphosphooxymethyl)pyrimidine + 2 H(+) = thiamine phosphate + CO2 + diphosphate [RHEA:47844]
  2-(2-carboxy-4-methylthiazol-5-yl)ethyl phosphate + 4-amino-2-methyl-5-(diphosphooxymethyl)pyrimidine + 2 H(+) = thiamine phosphate + CO2 + diphosphate [RHEA:47848]
  4-methyl-5-(2-phosphooxyethyl)-thiazole + 4-amino-2-methyl-5-(diphosphooxymethyl)pyrimidine + H(+) = thiamine phosphate + diphosphate [RHEA:22328]

Sub-pathway: thiamine diphosphate from thiamine phosphate
Step 1 of 1: thiamine-phosphate kinase (EC 2.7.4.16). Genes: thiL (W822_00945, V8QWS8)
  thiamine phosphate + ATP = thiamine diphosphate + ADP [RHEA:15913]

Not placed at a step:
Member: phosphomethylpyrimidine synthase (EC 4.1.99.17). Genes: thiC (W822_17055, V8QNV5)
  5-amino-1-(5-phospho-beta-D-ribosyl)imidazole + S-adenosyl-L-methionine = 4-amino-2-methyl-5-(phosphooxymethyl)pyrimidine + CO + 5'-deoxyadenosine + formate + L-methionine + 3 H(+) [RHEA:24840]
Member: thiazole synthase (EC 2.8.1.10). Genes: thiG (W822_21095, V8QPD4)
  [ThiS sulfur-carrier protein]-C-terminal-Gly-aminoethanethioate + 2-iminoacetate + 1-deoxy-D-xylulose 5-phosphate = [ThiS sulfur-carrier protein]-C-terminal Gly-Gly + 2-[(2R,5Z)-2-carboxy-4-methylthiazol-5(2H)-ylidene]ethyl phosphate + 2 H2O + H(+) [RHEA:26297]
Other members. Genes: W822_17120 (V8QN08), W822_10225 (V8QU65)

Pathway: thiamine diphosphate biosynthesis (cofactor biosynthesis) in Advenella kashmirensis W13003.
